Organism: Oryza sativa ssp. japonica
Source: MapMan bin assignment (PLAZA 5.0)

ESCRT-mediated sorting (37):
- LOC4351360 (vacuolar protein sorting-associated protein 32 homolog 2)
- LOC4331337 (vacuolar protein sorting-associated protein 24 homolog 1)
- LOC4336533 (SH3 domain-containing protein 2)
- LOC4349099 (SH3 domain-containing protein 2)
- LOC4341638 (ESCRT-related protein CHMP1-like)
- LOC4332301 (uncharacterized LOC4332301)
- LOC4331873 (vacuolar protein-sorting-associated protein 37 homolog 1)
- LOC4342097 (protein FREE1)
- LOC4340850 (protein HOMOLOG OF MAMMALIAN LYST-INTERACTING PROTEIN 5)
- LOC4327673 (uncharacterized LOC4327673)
- LOC4331267 (protein ELC-like)
- LOC107276137 (vacuolar protein sorting-associated protein 22 homolog 1)
- LOC4333874 (uncharacterized LOC4333874)
- LOC4351205 (vacuolar protein sorting-associated protein 2 homolog 1)
- LOC4341494 (vacuolar protein sorting-associated protein 32 homolog 2)
- LOC4337536 (vacuolar protein sorting-associated protein 60.2)
- LOC4327935 (uncharacterized LOC4327935)
- LOC4328370 (uncharacterized LOC4328370)
- LOC4348891 (vacuolar protein sorting-associated protein 2 homolog 3)
- LOC107275709 (protein SUPPRESSOR OF K(+) TRANSPORT GROWTH DEFECT 1)
- LOC4328374 (protein SUPPRESSOR OF K(+) TRANSPORT GROWTH DEFECT 1)
- LOC4344788 (IST1-like protein)
- LOC4342791 (vacuolar protein sorting-associated protein 2 homolog 1)
- LOC4332300 (vacuolar protein sorting-associated protein IST1)
- LOC9266052 (vacuolar protein sorting-associated protein 60.1)
- LOC4343683 (protein FREE1)
- LOC9269587 (vacuolar protein sorting-associated protein 22 homolog 1)
- LOC4327592 (vacuolar protein sorting-associated protein 36)
- LOC4327163 (vacuolar protein sorting-associated protein 25)
- LOC4329866 (vacuolar protein sorting-associated protein 20 homolog 2)
- LOC4346566 (vacuolar protein sorting-associated protein 32 homolog 2)
- LOC4333538 (vacuolar protein sorting-associated protein 2 homolog 2)
- LOC4327840 (vacuolar protein sorting-associated protein 28 homolog 1)
- LOC4347767 (uncharacterized LOC4347767)
- LOC9271691 (uncharacterized LOC9271691)
- LOC4349637 (vacuolar protein sorting-associated protein 32 homolog 2)
- LOC4333290 (vacuolar protein-sorting-associated protein 37 homolog 1)

Retromer-mediated protein recycling (12):
- LOC4328575 (biogenesis of lysosome-related organelles complex 1 subunit 2)
- LOC4349586 (biogenesis of lysosome-related organelles complex 1 subunit 1)
- LOC4339089 (sorting nexin 2A)
- LOC4352271 (vacuolar protein sorting-associated protein 26A)
- Os01g0827200
- Os12g0416500
- LOC4338483 (sorting nexin 2A)
- LOC4350961 (vacuolar protein sorting-associated protein 26A)
- LOC4324745 (sorting nexin 1)
- LOC4328954 (vacuolar protein sorting-associated protein 29)
- LOC4334459 (vacuolar protein sorting-associated protein 35B)
- LOC9267268 (biogenesis of lysosome-related organelles complex 1 subunit 1)

Ubiquitylated cargo adaptation (14):
- LOC4324542 (AMSH-like ubiquitin thioesterase 3)
- LOC4325877 (TOM1-like protein 9)
- LOC4326798 (AMSH-like ubiquitin thioesterase 3)
- LOC4327586 (TOM1-like protein 6)
- LOC4327852 (AMSH-like ubiquitin thioesterase 2)
- LOC4328993 (TOM1-like protein 9)
- LOC4330406 (TOM1-like protein 1)
- LOC4338463 (TOM1-like protein 6)
- LOC4339094 (TOM1-like protein 6)
- LOC4340925 (TOM1-like protein 9)
- LOC4344467 (TOM1-like protein 5)
- LOC4348999 (vacuolar-sorting protein BRO1)
- LOC4349503 (TOM1-like protein 1)
- LOC4350004 (TOM1-like protein 3)

Recycling (3):
LOC4328363, LOC4337342, LOC4341894

Clathrin-independent machinery (3):
LOC107275600, LOC107275623, LOC4348926

MapMan bin: Vesicle trafficking > endocytic trafficking
Identifier: 22.4
Parent bin: Vesicle trafficking
Child terms with annotated genes: Vesicle trafficking > endocytic trafficking > ESCRT-mediated sorting (37); Vesicle trafficking > endocytic trafficking > Retromer-mediated protein recycling (12); Vesicle trafficking > endocytic trafficking > ubiquitylated cargo adaptation (14); Vesicle trafficking > endocytic trafficking > endocytic recycling (3); Vesicle trafficking > endocytic trafficking > clathrin-independent machinery (3)
